Organism: Clostridium botulinum A str. Hall. Proteins placed by automatic annotation (unreviewed entries).

Member: triose-phosphate isomerase (EC 5.3.1.1). Genes: tpiA (CBO0228, A5HYC1)
  D-glyceraldehyde 3-phosphate = dihydroxyacetone phosphate [RHEA:18585]
Member: L-serine ammonia-lyase (EC 4.3.1.17). Genes: sdhB (CBO1214, A5I150)
  L-serine = pyruvate + NH4(+) [RHEA:19169]
Member: pyruvate carboxylase (EC 6.4.1.1). Genes: CBO3312 (A5I737)
  hydrogencarbonate + pyruvate + ATP = oxaloacetate + ADP + phosphate + H(+) [RHEA:20844]

Pathway: gluconeogenesis (carbohydrate biosynthesis) in Clostridium botulinum A str. Hall.
